EMBL GEMs Bacillus vietnamensis NBRC 101237: Inorganic Ion Transport and Metabolism
Organism: Bacillus vietnamensis NBRC 101237
24 reactions and 8 genes.
The model file names no subsystems; reactions are grouped by the subsystem or pathway that their identifiers have in BiGG, VMH, KEGG or MetaCyc, so a group may be only a fragment of its pathway.

1. Chloride transport out via proton antiport (2:1) (periplasm) (CLt3_2pp)
   H+ [cytosol] + 2 Chloride [periplasm] → 2 Chloride [cytosol] + H+ [periplasm]

2. Cuprous Oxidase (Cu+1) (CU1Opp), EC 1.16.3
   4 Cu+ + 4 H+ + O2 → 4 Cu2+ + 2 H2O  (periplasm)
   Genes: WP_061809535.1

3. Copper transport in via permease (no H+) (CU2tpp)
   Cu2+ [periplasm] → Cu2+ [cytosol]
   Genes: WP_082804704.1

4. Copper (Cu+2) ABC transporter (periplasm) (CU2abcpp), EC 3.6.3.4
   ATP [cytosol] + Cu2+ [cytosol] + H2O [cytosol] → ADP [cytosol] + H+ [cytosol] + Phosphate [cytosol] + Cu2+ [periplasm]
   Genes: WP_061809567.1

5. FMNH2-dependent monooxygenase (methanesulfonate) (FDMO2), EC 1.14.14.5
   Reduced FMN + Methanesulfonate + O2 → Formaldehyde + FMN + H+ + H2O + Sulfite  (cytosol)

6. FMNH2-dependent monooxygenase (butanesulfonate) (FDMO4), EC 1.14.14.5
   Butanesulfonate + Reduced FMN + O2 → Butanal + FMN + H+ + H2O + Sulfite  (cytosol)

7. Iron (II) transport via ABC system (periplasm) (FE2abcpp)
   ATP [cytosol] + H2O [cytosol] + Fe2+ [periplasm] → ADP [cytosol] + Fe2+ [cytosol] + H+ [cytosol] + Phosphate [cytosol]
   Genes: WP_060674606.1 or WP_061810301.1

8. Iron (+2) transport in via permease (no H+) (FE2tpp)
   Fe2+ [periplasm] → Fe2+ [cytosol]
   Genes: WP_082804704.1

9. Ferroxidase (FEROpp), EC 1.16.3.1
   4 Fe2+ + 4 H+ + O2 → 4 Fe3+ + 2 H2O  (periplasm)
   Genes: WP_061809535.1

10. Mercury (Hg+2) ABC transporter (periplasm) (HG2abcpp)
   ATP [cytosol] + H2O [cytosol] + Hg2+ [cytosol] → ADP [cytosol] + H+ [cytosol] + Phosphate [cytosol] + Hg2+ [periplasm]
   Genes: WP_061809567.1

11. Magnesium (Mg+2) ABC transporter (ubtake, periplasm) (MG2uabcpp), EC 3.6.3.2
   ATP [cytosol] + H2O [cytosol] + Magnesium [periplasm] → ADP [cytosol] + H+ [cytosol] + Magnesium [cytosol] + Phosphate [cytosol]
   Genes: WP_061809578.1

12. Manganese transport in via permease (no H+) (MN2tpp)
   Mn2+ [periplasm] → Mn2+ [cytosol]
   Genes: WP_082804704.1

13. Molybdate transport via ABC system (periplasm) (MOBDabcpp), EC 3.6.3.29
   ATP [cytosol] + H2O [cytosol] + Molybdate [periplasm] → ADP [cytosol] + H+ [cytosol] + Molybdate [cytosol] + Phosphate [cytosol]

14. Sodium transport out via proton antiport (cytoplasm to periplasm) (NAt3pp)
   Sodium [cytosol] + H+ [periplasm] → H+ [cytosol] + Sodium [periplasm]
   Genes: WP_061809903.1 or WP_061810334.1

15. Ammonia reversible transport (periplasm) (NH4tpp)
   Ammonium [periplasm] ⇌ Ammonium [cytosol]
   Genes: none (spontaneous)

16. Nickle (Ni+2) ABC transporter (periplasm) (NI2abcpp), EC 3.6.3.24
   ATP [cytosol] + H2O [cytosol] + Nickel [cytosol] → ADP [cytosol] + H+ [cytosol] + Phosphate [cytosol] + Nickel [periplasm]
   Genes: WP_061809567.1

17. O2 transport via diffusion (periplasm) (O2tpp)
   O2 [periplasm] ⇌ O2 [cytosol]
   Genes: none (spontaneous)

18. Sulfate transport in via proton symport (periplasm to cytoplasm) (SO4t2pp)
   H+ [periplasm] + Sulfate [periplasm] → H+ [cytosol] + Sulfate [cytosol]

19. Cadmium (Cd+2) ABC transporter (periplasm) (CD2abcpp), EC 3.6.3.46
   ATP [cytosol] + Cadmium [cytosol] + H2O [cytosol] → ADP [cytosol] + H+ [cytosol] + Phosphate [cytosol] + Cadmium [periplasm]
   Genes: WP_061809567.1

20. Cadmium (+2) transport in via permease (no H+) (CD2tpp)
   Cadmium [periplasm] → Cadmium [cytosol]
   Genes: WP_082804704.1

21. Cobalt (Co+2) ABC transporter (periplasm) (COBALT2abcpp)
   ATP [cytosol] + Co2+ [cytosol] + H2O [cytosol] → ADP [cytosol] + H+ [cytosol] + Phosphate [cytosol] + Co2+ [periplasm]
   Genes: WP_061809567.1

22. Cobalt transport in via permease (no H+) (COBALT2tpp)
   Co2+ [periplasm] → Co2+ [cytosol]
   Genes: WP_082804704.1

23. Zinc (Zn+2) ABC transporter, efflux (periplasm) (ZN2abcpp), EC 3.6.3.5
   ATP [cytosol] + H2O [cytosol] + Zinc [cytosol] → ADP [cytosol] + H+ [cytosol] + Phosphate [cytosol] + Zinc [periplasm]
   Genes: WP_061809567.1

24. Zinc transport in via permease (no H+) (ZN2tpp)
   Zinc [periplasm] → Zinc [cytosol]
   Genes: WP_082804704.1

Genes: WP_061809567.1, WP_082804704.1, WP_061809535.1, WP_060674606.1, WP_061810301.1, WP_061809578.1, WP_061809903.1, WP_061810334.1